Pathway: Protein export - Amycolatopsis rhabdoformis
KEGG pathway arhd03060
Organism: Amycolatopsis rhabdoformis (Prokaryotes > Bacteria > Actinomycetota > Amycolatopsis)
Derived from the reference map by orthology, which does not show that the pathway is active here.
Only part of this genome's gene assignments is listed here.
Class: Genetic Information Processing > Folding, sorting and degradation

[Genes]
  VSH64_01375: ArsA family ATPase [K01551; EC 7.3.2.7, 7.3.-.-]
  secA (VSH64_29310): preprotein translocase subunit SecA [K03070; EC 7.4.2.8]
  secA2 (VSH64_43590): preprotein translocase subunit SecA [K03070; EC 7.4.2.8]
  secD (VSH64_15425): preprotein translocase subunit SecD [K03072]
  secE (VSH64_40735): preprotein translocase subunit SecE [K03073]
  secF (VSH64_15420): preprotein translocase subunit SecF [K03074]
  secG (VSH64_03345): preprotein translocase subunit SecG [K03075]
  secY (VSH64_41025): preprotein translocase subunit SecY [K03076]
  lepB (VSH64_03565): signal peptidase I [K03100; EC 3.4.21.89]
  lepB (VSH64_03570): signal peptidase I [K03100; EC 3.4.21.89]
  lepB (VSH64_03575): signal peptidase I [K03100; EC 3.4.21.89]
  lepB (VSH64_11665): signal peptidase I [K03100; EC 3.4.21.89]
  lepB (VSH64_47715): signal peptidase I [K03100; EC 3.4.21.89]
  lspA (VSH64_20010): signal peptidase II [K03101; EC 3.4.23.36]
  ffh (VSH64_47675): signal recognition particle subunit SRP54 [K03106; EC 3.6.5.4]
  ftsY (VSH64_47460): fused signal recognition particle receptor [K03110]
  tatA (VSH64_13205): sec-independent protein translocase protein TatA [K03116]
  tatB (VSH64_42885): sec-independent protein translocase protein TatB [K03117]
  tatC (VSH64_13200): sec-independent protein translocase protein TatC [K03118]
  yajC (VSH64_15430): preprotein translocase subunit YajC [K03210]
  yidC (VSH64_27100): YidC/Oxa1 family membrane protein insertase [K03217]
  yidC (VSH64_36890): YidC/Oxa1 family membrane protein insertase [K03217]
